A KEGG organism pathway
Organism: Neisseria cinerea (Prokaryotes > Bacteria > Betaproteobacteria > Neisseria)
Genes are placed on KEGG's reference pathway by orthology. The organism may not use every step.

## Reaction sequence 1
1) 5-Phospho-alpha-D-ribose 1-diphosphate + L-Glutamine => 5-Phosphoribosylamine. 5-Phosphoribosylamine + Diphosphate + L-Glutamate <=> L-Glutamine + 5-Phospho-alpha-D-ribose 1-diphosphate + H2O (R01072, EC 2.4.2.14). Catalysed by amidophosphoribosyltransferase: purF (NCTC10294_00330).
2) 5-Phosphoribosylamine => 5'-Phosphoribosylglycinamide. ATP + 5-Phosphoribosylamine + Glycine <=> ADP + Orthophosphate + 5'-Phosphoribosylglycinamide (R04144, EC 6.3.4.13). Catalysed by phosphoribosylamine---glycine ligase: purD (NCTC10294_01553).
3) 5'-Phosphoribosylglycinamide => 5'-Phosphoribosyl-N-formylglycinamide. 10-Formyltetrahydrofolate + 5'-Phosphoribosylglycinamide <=> Tetrahydrofolate + 5'-Phosphoribosyl-N-formylglycinamide (R04325, EC 2.1.2.2). Catalysed by phosphoribosylglycinamide formyltransferase 1: purN (NCTC10294_01031).
4) 5'-Phosphoribosyl-N-formylglycinamide => 2-(Formamido)-N1-(5'-phosphoribosyl)acetamidine. ATP + 5'-Phosphoribosyl-N-formylglycinamide + L-Glutamine + H2O <=> ADP + Orthophosphate + 2-(Formamido)-N1-(5'-phosphoribosyl)acetamidine + L-Glutamate (R04463, EC 6.3.5.3). Catalysed by phosphoribosylformylglycinamidine synthase: purL (NCTC10294_01454).
5) 2-(Formamido)-N1-(5'-phosphoribosyl)acetamidine => Aminoimidazole ribotide. ATP + 2-(Formamido)-N1-(5'-phosphoribosyl)acetamidine <=> ADP + Orthophosphate + Aminoimidazole ribotide (R04208, EC 6.3.3.1). Catalysed by phosphoribosylformylglycinamidine cyclo-ligase: purM (NCTC10294_00691).
6) Aminoimidazole ribotide => 5-Carboxyamino-1-(5-phospho-D-ribosyl)imidazole. ATP + Aminoimidazole ribotide + HCO3- <=> ADP + Orthophosphate + 5-Carboxyamino-1-(5-phospho-D-ribosyl)imidazole (R07404, EC 6.3.4.18). Catalysed by 5-(carboxyamino)imidazole ribonucleotide synthase: purK (NCTC10294_00791).
7) 5-Carboxyamino-1-(5-phospho-D-ribosyl)imidazole <=> 1-(5-Phospho-D-ribosyl)-5-amino-4-imidazolecarboxylate (R07405, EC 5.4.99.18). Catalysed by 5-(carboxyamino)imidazole ribonucleotide mutase: purE (NCTC10294_00498).
8) 1-(5-Phospho-D-ribosyl)-5-amino-4-imidazolecarboxylate <=> 1-(5'-Phosphoribosyl)-5-amino-4-(N-succinocarboxamide)-imidazole. ATP + 1-(5-Phospho-D-ribosyl)-5-amino-4-imidazolecarboxylate + L-Aspartate <=> ADP + Orthophosphate + 1-(5'-Phosphoribosyl)-5-amino-4-(N-succinocarboxamide)-imidazole (R04591, EC 6.3.2.6). Catalysed by phosphoribosylaminoimidazole-succinocarboxamide synthase: purC (NCTC10294_00397).
9) 1-(5'-Phosphoribosyl)-5-amino-4-(N-succinocarboxamide)-imidazole <=> 1-(5'-Phosphoribosyl)-5-amino-4-imidazolecarboxamide. 1-(5'-Phosphoribosyl)-5-amino-4-(N-succinocarboxamide)-imidazole <=> Fumarate + 1-(5'-Phosphoribosyl)-5-amino-4-imidazolecarboxamide (R04559, EC 4.3.2.2). Catalysed by adenylosuccinate lyase: purB (NCTC10294_01490).
10) 1-(5'-Phosphoribosyl)-5-amino-4-imidazolecarboxamide => 1-(5'-Phosphoribosyl)-5-formamido-4-imidazolecarboxamide. 10-Formyltetrahydrofolate + 1-(5'-Phosphoribosyl)-5-amino-4-imidazolecarboxamide <=> Tetrahydrofolate + 1-(5'-Phosphoribosyl)-5-formamido-4-imidazolecarboxamide (R04560, EC 2.1.2.3). Catalysed by phosphoribosylaminoimidazolecarboxamide formyltransferase / IMP cyclohydrolase: purH (NCTC10294_01220).
11) 1-(5'-Phosphoribosyl)-5-formamido-4-imidazolecarboxamide <=> IMP. IMP + H2O <=> 1-(5'-Phosphoribosyl)-5-formamido-4-imidazolecarboxamide (R01127, EC 3.5.4.10). Catalysed by phosphoribosylaminoimidazolecarboxamide formyltransferase / IMP cyclohydrolase: purH.

## Reaction sequence 2
1) IMP => Xanthosine 5'-phosphate. IMP + NAD+ + H2O <=> Xanthosine 5'-phosphate + NADH + H+ (R01130, EC 1.1.1.205). Catalysed by IMP dehydrogenase: guaB (NCTC10294_00736).
2) Xanthosine 5'-phosphate => GMP. ATP + Xanthosine 5'-phosphate + Ammonia <=> AMP + Diphosphate + GMP (R01230, EC 6.3.5.2). Catalysed by GMP synthase (glutamine-hydrolysing): guaA (NCTC10294_01787). Alternatively: ATP + Xanthosine 5'-phosphate + L-Glutamine + H2O <=> AMP + Diphosphate + GMP + L-Glutamate (R01231, EC 6.3.5.2). Catalysed by GMP synthase (glutamine-hydrolysing): guaA.
3) GMP <=> GDP. ATP + GMP <=> ADP + GDP (R00332, EC 2.7.4.8). Catalysed by guanylate kinase: gmk (NCTC10294_01127).
4) GDP <=> GTP. ATP + GDP <=> ADP + GTP (R00330, EC 2.7.4.6). Catalysed by nucleoside-diphosphate kinase: ndk (NCTC10294_00820).

## Reaction sequence 3
1) IMP => N6-(1,2-Dicarboxyethyl)-AMP. GTP + IMP + L-Aspartate <=> GDP + Orthophosphate + N6-(1,2-Dicarboxyethyl)-AMP (R01135, EC 6.3.4.4). Catalysed by adenylosuccinate synthase: purA (NCTC10294_00458).
2) N6-(1,2-Dicarboxyethyl)-AMP => AMP. N6-(1,2-Dicarboxyethyl)-AMP <=> Fumarate + AMP (R01083, EC 4.3.2.2). Catalysed by adenylosuccinate lyase: purB.
3) AMP <=> ADP. ATP + AMP <=> 2 ADP (R00127, EC 2.7.4.3). Catalysed by adenylate kinase: adk (NCTC10294_00460).
4) ADP <=> ATP. ATP + NDP <=> ADP + Nucleoside triphosphate (R00331, EC 2.7.4.6). Catalysed by nucleoside-diphosphate kinase: ndk.

## Reaction sequence 4
1) ADP => dADP. dADP + Thioredoxin disulfide + H2O <=> Thioredoxin + ADP (R02017, EC 1.17.4.1). Catalysed by ribonucleoside-diphosphate reductase alpha chain: nrdA (NCTC10294_00805); ribonucleoside-diphosphate reductase beta chain: nrdB (NCTC10294_00804).
2) dADP <=> dATP. ATP + dADP <=> ADP + dATP (R01137, EC 2.7.4.6). Catalysed by nucleoside-diphosphate kinase: ndk.
3) New starting compound: GDP => dGDP. dGDP + Thioredoxin disulfide + H2O <=> GDP + Thioredoxin (R02019, EC 1.17.4.1). Catalysed by ribonucleoside-diphosphate reductase alpha chain: nrdA; ribonucleoside-diphosphate reductase beta chain: nrdB.
4) dGDP <=> dGTP. ATP + dGDP <=> ADP + dGTP (R01857, EC 2.7.4.6). Catalysed by nucleoside-diphosphate kinase: ndk.
5) New starting compound: CDP => dCDP. dCDP + Thioredoxin disulfide + H2O <=> Thioredoxin + CDP (R02024, EC 1.17.4.1). Catalysed by ribonucleoside-diphosphate reductase alpha chain: nrdA; ribonucleoside-diphosphate reductase beta chain: nrdB.
6) dCDP => dCTP. ATP + dCDP <=> ADP + dCTP (R02326, EC 2.7.4.6). Catalysed by nucleoside-diphosphate kinase: ndk.
7) New starting compound: UDP => dUDP. dUDP + Thioredoxin disulfide + H2O <=> Thioredoxin + UDP (R02018, EC 1.17.4.1). Catalysed by ribonucleoside-diphosphate reductase alpha chain: nrdA; ribonucleoside-diphosphate reductase beta chain: nrdB.
8) dUDP => dUTP. ATP + dUDP <=> ADP + dUTP (R02331, EC 2.7.4.6). Catalysed by nucleoside-diphosphate kinase: ndk.

## Reaction sequence 5 (genes listed for only part of it)
1) AMP => IMP. Reaction R00181. No gene is listed for this step.
2) IMP => Inosine. IMP + H2O <=> Inosine + Orthophosphate (R01126, EC 3.1.3.5). Catalysed by 5'-nucleotidase: NCTC10294_01471; 5'/3'-nucleotidase: surE (NCTC10294_00969).
3) From the substrate of step 1: AMP => Adenosine. AMP + H2O <=> Adenosine + Orthophosphate (R00183, EC 3.1.3.5). Catalysed by 5'-nucleotidase: NCTC10294_01471; 5'/3'-nucleotidase: surE.
4) Adenosine => Inosine. Adenosine + H2O <=> Inosine + Ammonia (R01560, EC 3.5.4.4). Catalysed by purine-nucleoside/S-methyl-5'-thioadenosine phosphorylase / adenosine deaminase: yfiH (NCTC10294_00348).
5) Inosine <=> Hypoxanthine. Inosine + Orthophosphate <=> Hypoxanthine + alpha-D-Ribose 1-phosphate (R01863, EC 2.4.2.1). Catalysed by purine-nucleoside/S-methyl-5'-thioadenosine phosphorylase / adenosine deaminase: yfiH.
6) Hypoxanthine => Xanthine. Reaction R01768 or R01769. No gene is listed for this step.
7) Xanthine => Urate. Reaction R02103 or R02107. No gene is listed for this step.

## Reaction sequence 6 (genes listed for only part of it)
1) GMP => Guanosine. GMP + H2O <=> Guanosine + Orthophosphate (R01227, EC 3.1.3.5). Catalysed by 5'-nucleotidase: NCTC10294_01471; 5'/3'-nucleotidase: surE.
2) Guanosine <=> Guanine. Guanosine + Orthophosphate <=> Guanine + alpha-D-Ribose 1-phosphate (R02147, EC 2.4.2.1). Catalysed by purine-nucleoside/S-methyl-5'-thioadenosine phosphorylase / adenosine deaminase: yfiH.
3) Guanine => Xanthine. Reaction R01676. No gene is listed for this step.
4) Xanthine => Urate. Reaction R02103 or R02107. No gene is listed for this step.

## Further reactions
* D-Ribose 5-phosphate => 5-Phospho-alpha-D-ribose 1-diphosphate. ATP + D-Ribose 5-phosphate <=> AMP + 5-Phospho-alpha-D-ribose 1-diphosphate (R01049, EC 2.7.6.1). Catalysed by ribose-phosphate pyrophosphokinase: prs (NCTC10294_00916).
* 1-(5'-Phosphoribosyl)-5-amino-4-imidazolecarboxamide <=> 5-Amino-4-imidazolecarboxyamide. 1-(5'-Phosphoribosyl)-5-amino-4-imidazolecarboxamide + Diphosphate <=> 5-Amino-4-imidazolecarboxyamide + 5-Phospho-alpha-D-ribose 1-diphosphate (R04378, EC 2.4.2.7). Catalysed by adenine phosphoribosyltransferase: apt (NCTC10294_01128).
* Hypoxanthine => IMP. IMP + Diphosphate <=> Hypoxanthine + 5-Phospho-alpha-D-ribose 1-diphosphate (R01132, EC 2.4.2.8). Catalysed by hypoxanthine phosphoribosyltransferase: hpt (NCTC10294_01367).
* dAMP <=> dADP. ATP + dAMP <=> ADP + dADP (R01547, EC 2.7.4.3). Catalysed by adenylate kinase: adk.
* dAMP <=> Deoxyadenosine. dAMP + H2O <=> Deoxyadenosine + Orthophosphate (R02088, EC 3.1.3.5). Catalysed by 5'-nucleotidase: NCTC10294_01471; 5'/3'-nucleotidase: surE.
* AMP <=> Adenine. AMP + Diphosphate <=> Adenine + 5-Phospho-alpha-D-ribose 1-diphosphate (R00190, EC 2.4.2.7). Catalysed by adenine phosphoribosyltransferase: apt.
* Adenosine <=> Adenine. Adenosine + Orthophosphate <=> Adenine + alpha-D-Ribose 1-phosphate (R01561, EC 2.4.2.1). Catalysed by purine-nucleoside/S-methyl-5'-thioadenosine phosphorylase / adenosine deaminase: yfiH.
* Xanthine => Xanthosine 5'-phosphate. Xanthosine 5'-phosphate + Diphosphate <=> Xanthine + 5-Phospho-alpha-D-ribose 1-diphosphate (R02142, EC 2.4.2.8). Catalysed by hypoxanthine phosphoribosyltransferase: hpt.
* Xanthosine 5'-phosphate => Xanthosine. Xanthosine 5'-phosphate + H2O <=> Xanthosine + Orthophosphate (R02719, EC 3.1.3.5). Catalysed by 5'-nucleotidase: NCTC10294_01471; 5'/3'-nucleotidase: surE.
* P1,P4-Bis(5'-adenosyl)tetraphosphate => ADP. P1,P4-Bis(5'-adenosyl)tetraphosphate + H2O <=> 2 ADP (R00125, EC 3.6.1.41). Catalysed by bis(5'-nucleosyl)-tetraphosphatase (symmetrical): apaH (NCTC10294_00294).
* ATP => 3',5'-Cyclic AMP. ATP <=> 3',5'-Cyclic AMP + Diphosphate (R00089, EC 4.6.1.1). Catalysed by adenylate cyclase: NCTC10294_01331.
* Guanine => GMP. GMP + Diphosphate <=> Guanine + 5-Phospho-alpha-D-ribose 1-diphosphate (R01229, EC 2.4.2.8). Catalysed by hypoxanthine phosphoribosyltransferase: hpt.
* dGTP => dGMP. dGTP + H2O <=> dGMP + Diphosphate (R01855, EC 3.6.1.-). Catalysed by XTP/dITP diphosphohydrolase: NCTC10294_00286.
* dGMP <=> Deoxyguanosine. dGMP + H2O <=> Deoxyguanosine + Orthophosphate (R01968, EC 3.1.3.5). Catalysed by 5'-nucleotidase: NCTC10294_01471; 5'/3'-nucleotidase: surE.
* dGMP <=> dGDP. ATP + dGMP <=> ADP + dGDP (R02090, EC 2.7.4.8). Catalysed by guanylate kinase: gmk.
* N6-Succino-2-amino-2'-deoxyadenylate => dZMP. N6-Succino-2-amino-2'-deoxyadenylate <=> dZMP + Fumarate (R12851, EC 4.3.2.2). Catalysed by adenylosuccinate lyase: purB.
* dZMP => dZDP. dZMP + ATP <=> dZDP + ADP (R12852, EC 2.7.4.8). Catalysed by guanylate kinase: gmk.
* dZDP => dZTP. dZDP + ATP <=> dZTP + ADP (R12853, EC 2.7.4.6). Catalysed by nucleoside-diphosphate kinase: ndk.
* GTP => Guanosine 3'-diphosphate 5'-triphosphate. ATP + GTP <=> AMP + Guanosine 3'-diphosphate 5'-triphosphate (R00429, EC 2.7.6.5). Catalysed by GTP pyrophosphokinase: relA (NCTC10294_01205); GTP diphosphokinase / guanosine-3',5'-bis(diphosphate) 3'-diphosphatase: spoT (NCTC10294_01125).
* Guanosine 3'-diphosphate 5'-triphosphate <=> Guanosine 3',5'-bis(diphosphate). Guanosine 3'-diphosphate 5'-triphosphate + H2O <=> Guanosine 3',5'-bis(diphosphate) + Orthophosphate (R03409, EC 3.6.1.11, 3.6.1.40). Catalysed by exopolyphosphatase / guanosine-5'-triphosphate,3'-diphosphate pyrophosphatase: ppx (NCTC10294_00955).
* Guanosine 3',5'-bis(diphosphate) <=> GDP. Guanosine 3',5'-bis(diphosphate) + H2O <=> GDP + Diphosphate (R00336, EC 3.1.7.2). Catalysed by GTP diphosphokinase / guanosine-3',5'-bis(diphosphate) 3'-diphosphatase: spoT.
* GTP => 3',5'-Cyclic GMP. GTP <=> 3',5'-Cyclic GMP + Diphosphate (R00434, EC 4.6.1.1). Catalysed by adenylate cyclase: NCTC10294_01331.
* IDP <=> ITP. ATP + IDP <=> ADP + ITP (R00722, EC 2.7.4.6). Catalysed by nucleoside-diphosphate kinase: ndk.
* ITP => IMP. ITP + H2O <=> IMP + Diphosphate (R00720, EC 3.6.1.66). Catalysed by XTP/dITP diphosphohydrolase: NCTC10294_00286.
* ADP-ribose => D-Ribose 5-phosphate. ADP-ribose + H2O <=> AMP + D-Ribose 5-phosphate (R01054, EC 3.6.1.13, 3.6.1.-). Catalysed by ADP-ribose diphosphatase: nudF (NCTC10294_00778).
* alpha-D-Ribose 1-phosphate <=> D-Ribose 5-phosphate (R01057, EC 5.4.2.2). Catalysed by phosphomannomutase / phosphoglucomutase: algC (NCTC10294_00435).
* XTP => Xanthosine 5'-phosphate. XTP + H2O <=> Xanthosine 5'-phosphate + Diphosphate (R02720, EC 3.6.1.66). Catalysed by XTP/dITP diphosphohydrolase: NCTC10294_00286.
* dIDP <=> dITP. ATP + dIDP <=> ADP + dITP (R03530, EC 2.7.4.6). Catalysed by nucleoside-diphosphate kinase: ndk.
* dITP => 2'-Deoxyinosine 5'-phosphate. dITP + H2O <=> 2'-Deoxyinosine 5'-phosphate + Diphosphate (R03531, EC 3.6.1.66). Catalysed by XTP/dITP diphosphohydrolase: NCTC10294_00286.
* 3'-AMP => Adenosine. 3'-AMP + H2O <=> Adenosine + Orthophosphate (R01562, EC 3.1.3.6). Catalysed by 5'/3'-nucleotidase: surE.
* Guanosine 3'-phosphate => Guanosine. Guanosine 3'-phosphate + H2O <=> Guanosine + Orthophosphate (R02148, EC 3.1.3.6). Catalysed by 5'/3'-nucleotidase: surE.

This pathway is Purine metabolism - Neisseria cinerea.
KEGG pathway ncz00230
Class: Metabolism > Nucleotide metabolism

## Modules complete in this genome
* De novo purine biosynthesis, PRPP + glutamine => IMP (M00048)
* Adenine ribonucleotide biosynthesis, IMP => ADP,ATP (M00049)
* Guanine ribonucleotide biosynthesis, IMP => GDP,GTP (M00050)
* Deoxyribonucleotide biosynthesis, ADP/GDP/CDP/UDP => dATP/dGTP/dCTP/dUTP (M00053)
* PRPP biosynthesis, ribose-5P => PRPP (M00005)
